Organism: Streptomyces pactum. Proteins placed by automatic annotation (unreviewed entries).

Member: glycerol-3-phosphate dehydrogenase [NAD(P)(+)] (EC 1.1.1.94); glycerol-3-phosphate dehydrogenase (NAD(+)) (EC 1.1.1.8). Genes: gpsA (B1H29_10775, A0A1S6J6F7)
  sn-glycerol 3-phosphate + NAD(+) = dihydroxyacetone phosphate + NADH + H(+) [RHEA:11092]
  sn-glycerol 3-phosphate + NADP(+) = dihydroxyacetone phosphate + NADPH + H(+) [RHEA:11096]

Pathway: glycerophospholipid metabolism (membrane lipid metabolism) in Streptomyces pactum.
